Pathway: Pyruvate metabolism - Dickeya aquatica
KEGG pathway daq00620
Organism: Dickeya aquatica (Prokaryotes > Bacteria > Enterobacteria > Dickeya)
Derived from the reference map by orthology, which does not show that the pathway is active here.
Class: Metabolism > Carbohydrate metabolism

## Pyruvate oxidation, pyruvate => acetyl-CoA (module M00307, complete in this genome)
Step 1: Pyruvate + Thiamin diphosphate => 2-(alpha-Hydroxyethyl)thiamine diphosphate. Pyruvate + Thiamin diphosphate <=> 2-(alpha-Hydroxyethyl)thiamine diphosphate + CO2 (R00014, EC 1.2.4.1). Catalysed by pyruvate dehydrogenase E1 component: aceE (DAQ1742_03791).
Step 2: 2-(alpha-Hydroxyethyl)thiamine diphosphate + Enzyme N6-(lipoyl)lysine <=> [Dihydrolipoyllysine-residue acetyltransferase] S-acetyldihydrolipoyllysine + Thiamin diphosphate (R03270, EC 1.2.4.1). Catalysed by pyruvate dehydrogenase E1 component: aceE.
Step 3: [Dihydrolipoyllysine-residue acetyltransferase] S-acetyldihydrolipoyllysine <=> Acetyl-CoA + Enzyme N6-(dihydrolipoyl)lysine. Acetyl-CoA + Enzyme N6-(dihydrolipoyl)lysine <=> CoA + [Dihydrolipoyllysine-residue acetyltransferase] S-acetyldihydrolipoyllysine (R02569, EC 2.3.1.12). Catalysed by pyruvate dehydrogenase E2 component (dihydrolipoyllysine-residue acetyltransferase): aceF (DAQ1742_03790).
Alternative to steps 1-3: Pyruvate => Acetyl-CoA. Pyruvate + CoA + NAD+ <=> Acetyl-CoA + CO2 + NADH + H+ (R00209, EC 1.2.1.104). Catalysed by pyruvate dehydrogenase E1 component: aceE; dihydrolipoyl dehydrogenase: lpd (DAQ1742_03789); pyruvate dehydrogenase E2 component (dihydrolipoyllysine-residue acetyltransferase): aceF. Alternatively: 2 Reduced ferredoxin + Acetyl-CoA + CO2 + 2 H+ <=> 2 Oxidized ferredoxin + Pyruvate + CoA (R01196, EC 1.2.7.1). Catalysed by pyruvate-ferredoxin/flavodoxin oxidoreductase: nifJ (DAQ1742_00787). Alternatively: Pyruvate + CoA + Oxidized flavodoxin <=> Acetyl-CoA + CO2 + Reduced flavodoxin (R10866, EC 1.2.8.1). Catalysed by pyruvate-ferredoxin/flavodoxin oxidoreductase: nifJ.
Step 4: Enzyme N6-(dihydrolipoyl)lysine <=> Enzyme N6-(lipoyl)lysine. Enzyme N6-(dihydrolipoyl)lysine + NAD+ <=> Enzyme N6-(lipoyl)lysine + NADH + H+ (R07618, EC 1.8.1.4). Catalysed by dihydrolipoyl dehydrogenase: lpd.

## Phosphate acetyltransferase-acetate kinase pathway, acetyl-CoA => acetate (module M00579, complete in this genome)
Step 1: Acetyl-CoA <=> Acetyl phosphate. Acetyl-CoA + Orthophosphate <=> CoA + Acetyl phosphate (R00230, EC 2.3.1.8). Catalysed by phosphate acetyltransferase: pta (DAQ1742_01342).
Step 2: Acetyl phosphate <=> Acetate. ATP + Acetate <=> ADP + Acetyl phosphate (R00315, EC 2.7.2.1). Catalysed by acetate kinase: ackA (DAQ1742_01343).

## CAM (Crassulacean acid metabolism), dark (module M00168, complete in this genome)
Step 1: Phosphoenolpyruvate + CO2 => Oxaloacetate. Orthophosphate + Oxaloacetate <=> H2O + Phosphoenolpyruvate + CO2 (R00345, EC 4.1.1.31). Catalysed by phosphoenolpyruvate carboxylase: ppc (DAQ1742_00248).
Step 2: Oxaloacetate <=> (S)-Malate. (S)-Malate + NAD+ <=> Oxaloacetate + NADH + H+ (R00342, EC 1.1.1.37). Catalysed by malate dehydrogenase: mdh (DAQ1742_00676).

## Further reactions
(S)-Malate <=> Pyruvate + CO2. (S)-Malate + NADP+ <=> Pyruvate + CO2 + NADPH + H+ (R00216, EC 1.1.1.40). Catalysed by malate dehydrogenase (oxaloacetate-decarboxylating)(NADP+): maeB (DAQ1742_00845).
Pyruvate <=> Phosphoenolpyruvate. ATP + Pyruvate + H2O <=> AMP + Phosphoenolpyruvate + Orthophosphate (R00199, EC 2.7.9.2). Catalysed by pyruvate, water dikinase: ppsA (DAQ1742_02765).
Phosphoenolpyruvate => Pyruvate. ATP + Pyruvate <=> ADP + Phosphoenolpyruvate (R00200, EC 2.7.1.40). Catalysed by pyruvate kinase: pykF (DAQ1742_02756), pykA (DAQ1742_02297).
Acetyl phosphate => Acetate. Acetyl phosphate + H2O <=> Acetate + Orthophosphate (R00317, EC 3.6.1.7). Catalysed by acylphosphatase: yccX (DAQ1742_01145).
Acetyl-CoA + Formate <=> Pyruvate. Acetyl-CoA + Formate <=> CoA + Pyruvate (R00212, EC 2.3.1.54). Catalysed by formate C-acetyltransferase: pflB (DAQ1742_02078).
Acetate <=> Acetyl adenylate. ATP + Acetate <=> Diphosphate + Acetyl adenylate (R00316, EC 6.2.1.1). Catalysed by acetyl-CoA synthetase: acs (DAQ1742_00774).
Acetyl adenylate <=> Acetyl-CoA. Acetyl adenylate + CoA <=> AMP + Acetyl-CoA (R00236, EC 6.2.1.1). Catalysed by acetyl-CoA synthetase: acs.
Acetyl-CoA => (S)-Malate. (S)-Malate + CoA <=> Acetyl-CoA + H2O + Glyoxylate (R00472, EC 2.3.3.9). Catalysed by malate synthase: aceB (DAQ1742_04005).
(S)-Malate <=> Pyruvate. (S)-Malate + NAD+ <=> Pyruvate + CO2 + NADH + H+ (R00214, EC 1.1.1.38). Catalysed by malate dehydrogenase (oxaloacetate-decarboxylating): sfcA (DAQ1742_01605).
Acetyl-CoA => Malonyl-CoA. ATP + Acetyl-CoA + HCO3- <=> ADP + Orthophosphate + Malonyl-CoA (R00742, EC 6.4.1.2). Catalysed by acetyl-CoA carboxylase, biotin carboxylase subunit: accC (DAQ1742_00347); acetyl-CoA carboxylase carboxyl transferase subunit alpha: accA (DAQ1742_03309); acetyl-CoA carboxylase carboxyl transferase subunit beta: accD (DAQ1742_01325); acetyl-CoA carboxylase biotin carboxyl carrier protein: accB (DAQ1742_00348).
Acetyl-CoA => alpha-Isopropylmalate. alpha-Isopropylmalate + CoA <=> Acetyl-CoA + 3-Methyl-2-oxobutanoic acid + H2O (R01213, EC 2.3.3.13). Catalysed by 2-isopropylmalate synthase: leuA (DAQ1742_03835).
(R)-Lactate <=> Pyruvate. (R)-Lactate + NAD+ <=> Pyruvate + NADH + H+ (R00704, EC 1.1.1.28). Catalysed by D-lactate dehydrogenase: ldhA (DAQ1742_02603).
Oxaloacetate <=> Phosphoenolpyruvate. ATP + Oxaloacetate <=> ADP + Phosphoenolpyruvate + CO2 (R00341, EC 4.1.1.49). Catalysed by phosphoenolpyruvate carboxykinase (ATP): pck (DAQ1742_04140).
Phosphoenolpyruvate => Pyruvate. Nucleoside triphosphate + Pyruvate <=> NDP + Phosphoenolpyruvate (R02320, EC 2.7.1.40). Catalysed by pyruvate kinase: pykF, pykA.
(S)-Malate <=> Fumarate. (S)-Malate <=> Fumarate + H2O (R01082, EC 4.2.1.2). Catalysed by fumarate hydratase, class I: fumA (DAQ1742_00878).
Fumarate => Succinate. Quinone + Succinate <=> Hydroquinone + Fumarate (R02164, EC 1.3.5.1). Catalysed by succinate dehydrogenase flavoprotein subunit: frdA (DAQ1742_03982); succinate dehydrogenase iron-sulfur subunit: frdB (DAQ1742_03983); succinate dehydrogenase subunit C: frdC (DAQ1742_03984); succinate dehydrogenase subunit D: frdD (DAQ1742_03985).
Acetaldehyde <=> Acetyl-CoA. Acetaldehyde + CoA + NAD+ <=> Acetyl-CoA + NADH + H+ (R00228, EC 1.2.1.10). Catalysed by aldehyde dehydrogenase: eutE (DAQ1742_00934); acetaldehyde dehydrogenase / alcohol dehydrogenase: adhE (DAQ1742_02254).
Acetaldehyde <=> Acetate. Acetaldehyde + NADP+ + H2O <=> Acetate + NADPH + H+ (R00711, EC 1.2.1.-). Catalysed by aldehyde dehydrogenase: aldB (DAQ1742_04353).
Ethanol <=> Acetaldehyde. Ethanol + NAD+ <=> Acetaldehyde + NADH + H+ (R00754, EC 1.1.1.1). Catalysed by S-(hydroxymethyl)glutathione dehydrogenase / alcohol dehydrogenase: adhC (DAQ1742_02012); acetaldehyde dehydrogenase / alcohol dehydrogenase: adhE; alcohol dehydrogenase: yiaY (DAQ1742_02520).
(R)-S-Lactoylglutathione => (R)-Lactate. (R)-S-Lactoylglutathione + H2O <=> Glutathione + (R)-Lactate (R01736, EC 3.1.2.6). Catalysed by hydroxyacylglutathione hydrolase: ycbL (DAQ1742_02795), gloB (DAQ1742_00987).
(R)-S-Lactoylglutathione <=> Methylglyoxal. (R)-S-Lactoylglutathione <=> Glutathione + Methylglyoxal (R02530, EC 4.4.1.5). Catalysed by lactoylglutathione lyase: gloA (DAQ1742_02726).

## Other genes on the map
tkrA (DAQ1742_04375): Glyoxylate reductase / Hydroxypyruvate reductase / 2-ketoaldonate reductase, broad specificity [K00090; EC 1.1.1.79, 1.1.1.81, 1.1.1.215]

## Compounds on the reference map, across all species
Pyruvate; Acetyl-CoA; Acetate; Oxaloacetate; Succinate; Formate; Thiamin diphosphate; Phosphoenolpyruvate; Malonyl-CoA; Acetaldehyde; Fumarate; (S)-Malate; (S)-Lactate; Acetyl phosphate; (R)-Lactate; Acetoacetyl-CoA; (S)-Lactaldehyde; Ethanol; Methylglyoxal; (R)-Lactaldehyde; (R)-2-Hydroxybutane-1,2,4-tricarboxylate; (R)-2-Ethylmalate; alpha-Isopropylmalate; Acetylenedicarboxylate; (R)-S-Lactoylglutathione; 2-Hydroxyethylenedicarboxylate; 2-(alpha-Hydroxyethyl)thiamine diphosphate; Acetyl adenylate; 2-Propylmalate; Enzyme N6-(lipoyl)lysine; Enzyme N6-(dihydrolipoyl)lysine; [Dihydrolipoyllysine-residue acetyltransferase] S-acetyldihydrolipoyllysine

## Modules complete in this genome
Phosphate acetyltransferase-acetate kinase pathway, acetyl-CoA => acetate (M00579)
CAM (Crassulacean acid metabolism), dark (M00168)
Pyruvate oxidation, pyruvate => acetyl-CoA (M00307)

## Related pathways
Glycolysis / Gluconeogenesis; Citrate cycle (TCA cycle); Fatty acid biosynthesis; Alanine, aspartate and glutamate metabolism; Glycine, serine and threonine metabolism; Valine, leucine and isoleucine biosynthesis; Lysine biosynthesis; Glyoxylate and dicarboxylate metabolism; Propanoate metabolism; Butanoate metabolism; Nicotinate and nicotinamide metabolism
